# One carbon pool by folate - Microbulbifer aggregans
KEGG pathway micc00670
Organism: Microbulbifer aggregans (Prokaryotes > Bacteria > other Gammaproteobacteria > Microbulbifer)
Projected from a reference pathway through KEGG orthologs, so not all of it need apply to this organism.
Class: Metabolism > Metabolism of cofactors and vitamins

C1-unit interconversion, prokaryotes (module M00140, partly present)
Step 1: Tetrahydrofolate <=> 5,10-Methylenetetrahydrofolate. 5,10-Methylenetetrahydrofolate + Glycine + H2O <=> Tetrahydrofolate + L-Serine (R00945, EC 2.1.2.1). Catalysed by glycine hydroxymethyltransferase: glyA2 (AUP74_00317).
Step 2: 5,10-Methylenetetrahydrofolate <=> 5,10-Methenyltetrahydrofolate. 5,10-Methylenetetrahydrofolate + NADP+ <=> 5,10-Methenyltetrahydrofolate + NADPH (R01220, EC 1.5.1.5). Catalysed by methylenetetrahydrofolate dehydrogenase (NADP+) / methenyltetrahydrofolate cyclohydrolase: folD (AUP74_02348).
Step 3: 5,10-Methenyltetrahydrofolate <=> 10-Formyltetrahydrofolate. 5,10-Methenyltetrahydrofolate + H2O <=> 10-Formyltetrahydrofolate + H+ (R01655, EC 3.5.4.9). Catalysed by methylenetetrahydrofolate dehydrogenase (NADP+) / methenyltetrahydrofolate cyclohydrolase: folD.
Step 4: 10-Formyltetrahydrofolate <=> Tetrahydrofolate. Reaction R00943. No gene is listed for this step.

Further reactions
* 5-Methyltetrahydrofolate <=> Tetrahydrofolate. 5-Methyltetrahydrofolate + L-Homocysteine <=> Tetrahydrofolate + L-Methionine (R00946, EC 2.1.1.13). Catalysed by 5-methyltetrahydrofolate--homocysteine methyltransferase: metH (AUP74_02672).
* Tetrahydrofolate <=> 5,10-Methylenetetrahydrofolate. [Protein]-S8-aminomethyldihydrolipoyllysine + Tetrahydrofolate <=> Dihydrolipoylprotein + 5,10-Methylenetetrahydrofolate + Ammonia (R04125, EC 2.1.2.10). Catalysed by glycine cleavage system T protein (aminomethyltransferase): gcvT (AUP74_00484).
* 5,10-Methylenetetrahydrofolate <=> Dihydrofolate. dUMP + 5,10-Methylenetetrahydrofolate <=> Dihydrofolate + dTMP (R02101, EC 2.1.1.45). Catalysed by thymidylate synthase: thyA (AUP74_00472).
* Dihydrofolate <=> Tetrahydrofolate. Tetrahydrofolate + NAD+ <=> Dihydrofolate + NADH + H+ (R00936, EC 1.5.1.3). Catalysed by dihydrofolate reductase: dhfrIII (AUP74_00471).
* Dihydrofolate <=> Tetrahydrofolate. Tetrahydrofolate + NADP+ <=> Dihydrofolate + NADPH + H+ (R00939, EC 1.5.1.3). Catalysed by dihydrofolate reductase: dhfrIII.
* 5,10-Methylenetetrahydrofolate => 5-Methyltetrahydrofolate. 5-Methyltetrahydrofolate + NAD+ <=> 5,10-Methylenetetrahydrofolate + NADH + H+ (R07168, EC 1.5.1.54). Catalysed by methylenetetrahydrofolate reductase (NADH): metF (AUP74_00606).
* 5,10-Methenyltetrahydrofolate => Folinic acid. Folinic acid <=> 5,10-Methenyltetrahydrofolate + H2O (R02300, EC 2.1.2.10). Catalysed by glycine cleavage system T protein (aminomethyltransferase): gcvT.
* Folinic acid => 5,10-Methenyltetrahydrofolate. ATP + Folinic acid + H+ <=> ADP + Orthophosphate + 5,10-Methenyltetrahydrofolate (R02301, EC 6.3.3.2). Catalysed by 5-formyltetrahydrofolate cyclo-ligase: AUP74_00496.
* 5,10-Methenyltetrahydrofolate => Tetrahydrofolate. 5'-Phosphoribosylglycinamide + 5,10-Methenyltetrahydrofolate + H2O <=> 5'-Phosphoribosyl-N-formylglycinamide + Tetrahydrofolate (R04326, EC 2.1.2.2). Catalysed by phosphoribosylglycinamide formyltransferase 1: purN (AUP74_01981).
* 10-Formyltetrahydrofolate => Tetrahydrofolate. 10-Formyltetrahydrofolate + H2O <=> Formate + Tetrahydrofolate (R00944, EC 3.5.1.10). Catalysed by formyltetrahydrofolate deformylase: purU (AUP74_01809).
* 10-Formyltetrahydrofolate => Tetrahydrofolate. L-Methionyl-tRNA + 10-Formyltetrahydrofolate <=> Tetrahydrofolate + N-Formylmethionyl-tRNA (R03940, EC 2.1.2.9). Catalysed by methionyl-tRNA formyltransferase: fmt (AUP74_00924).
* 10-Formyltetrahydrofolate <=> Tetrahydrofolate. 10-Formyltetrahydrofolate + 5'-Phosphoribosylglycinamide <=> Tetrahydrofolate + 5'-Phosphoribosyl-N-formylglycinamide (R04325, EC 2.1.2.2). Catalysed by phosphoribosylglycinamide formyltransferase 1: purN.
* 10-Formyltetrahydrofolate <=> Tetrahydrofolate. 10-Formyltetrahydrofolate + 1-(5'-Phosphoribosyl)-5-amino-4-imidazolecarboxamide <=> Tetrahydrofolate + 1-(5'-Phosphoribosyl)-5-formamido-4-imidazolecarboxamide (R04560, EC 2.1.2.3). Catalysed by phosphoribosylaminoimidazolecarboxamide formyltransferase / IMP cyclohydrolase: purH (AUP74_01311).
* Folate => Tetrahydrofolate. Tetrahydrofolate + 2 NAD+ <=> Folate + 2 NADH + 2 H+ (R00937, EC 1.5.1.3). Catalysed by dihydrofolate reductase: dhfrIII.
* Folate => Tetrahydrofolate. Tetrahydrofolate + 2 NADP+ <=> Folate + 2 NADPH + 2 H+ (R00940, EC 1.5.1.3). Catalysed by dihydrofolate reductase: dhfrIII.
* Folate <=> Dihydrofolate. Dihydrofolate + NAD+ <=> Folate + NADH + H+ (R02235, EC 1.5.1.3). Catalysed by dihydrofolate reductase: dhfrIII.
* Folate <=> Dihydrofolate. Dihydrofolate + NADP+ <=> Folate + NADPH + H+ (R02236, EC 1.5.1.3). Catalysed by dihydrofolate reductase: dhfrIII.

Modules complete in this genome
* Tetrahydrofolate biosynthesis, GTP => THF (M00126)
* Betaine biosynthesis, choline => betaine (M00555)
* Glycine cleavage system (M00621)
